Betaine biosynthesis via choline pathway in Acetobacter aceti

Class: Amine and polyamine biosynthesis. Proteins placed by automatic annotation (unreviewed entries).

Sub-pathway: betaine aldehyde from choline (cytochrome c reductase route)
Step 1 of 1: choline dehydrogenase (EC 1.1.99.1). Genes: A0U92_04595 (A0A1U9KEM4)
  choline + A = betaine aldehyde + AH2 [RHEA:17433]

Not placed at a step:
Other members. Genes: betI (A0U92_04600, A0A1U9KEE2)
